EMBL GEMs Shewanella frigidimarina NCIMB 400: Transport, Outer Membrane
Organism: Shewanella frigidimarina NCIMB 400
35 reactions and 20 genes.
The model file names no subsystems; reactions are grouped by the subsystem or pathway that their identifiers have in BiGG, VMH, KEGG or MetaCyc, so a group may be only a fragment of its pathway.

1. 3,4DHBZt2 (3_4DHBZt2)
   3,4-Dihydroxybenzoate [extracellular space] <-> 3,4-Dihydroxybenzoate [periplasm]
   Genes: SFRI_RS15115 [WP_011638372_1]

2. 3OXOADPt LPAREN ex RPAREN (3OXOADPt_ex)
   3-Oxoadipate [extracellular space] <-> 3-Oxoadipate [periplasm]

3. Adenosine transport via diffusion (extracellular to periplasm) (ADNtex)
   Adenosine [extracellular space] <-> Adenosine [periplasm]
   Genes: SFRI_RS05155 [WP_011636475_1]

4. Arsenate transporter (extracellular to periplasm) (ASO4tex)
   Arsenate [extracellular space] <-> Arsenate [periplasm]
   Genes: SFRI_RS02250 [WP_011635921_1] or SFRI_RS14505 [WP_011638253_1]

5. Butanol transport via diffusion (extracellular to periplasm) (BTOHtex)
   Butanol [extracellular space] <-> Butanol [periplasm]
   Genes: SFRI_RS02250 [WP_011635921_1] or SFRI_RS14505 [WP_011638253_1]

6. Benzoate transport via diffusion (extracellular to periplasm) (BZtex)
   Benzoate [extracellular space] <-> Benzoate [periplasm]
   Genes: SFRI_RS02250 [WP_011635921_1] or SFRI_RS14505 [WP_011638253_1]

7. Chloramphenicol transport via TolC system (CMtpp)
   Chloramphenicol [periplasm] + H+ [periplasm] -> H+ [cytosol] + Chloramphenicol [extracellular space]
   Genes: tolC [WP_011638771_1] and SFRI_RS19865 [WP_011639271_1] and SFRI_RS19870 [WP_011639272_1]

8. Deoxyadenosine transport via diffusion (extracellular to periplasm) (DADNtex)
   Deoxyadenosine [extracellular space] <-> Deoxyadenosine [periplasm]
   Genes: SFRI_RS05155 [WP_011636475_1]

9. Deoxycytidine transport via diffusion (extracellular to periplasm) (DCYTtex)
   Deoxycytidine [extracellular space] <-> Deoxycytidine [periplasm]
   Genes: SFRI_RS05155 [WP_011636475_1]

10. Fatty acid (dodecanoate) transport via facilitated irreversible diffusion (extracellular to periplasm) (DDCAtexi)
   Dodecanoate (n-C12:0) [extracellular space] -> Dodecanoate (n-C12:0) [periplasm]
   Genes: SFRI_RS13835 [WP_011638136_1] or SFRI_RS19635 [WP_011639226_1]

11. Doxorubicin transport via TolC system (DOXRBCNtpp)
   Doxorubicin [periplasm] + H+ [periplasm] -> H+ [cytosol] + Doxorubicin [extracellular space]
   Genes: tolC [WP_011638771_1] and SFRI_RS19865 [WP_011639271_1] and SFRI_RS19870 [WP_011639272_1]

12. Deoxyuridine transport via diffusion (extracellular to periplasm) (DURItex)
   Deoxyuridine [extracellular space] <-> Deoxyuridine [periplasm]
   Genes: SFRI_RS05155 [WP_011636475_1]

13. Fe-enterobactin transport via ton system (extracellular) (FEENTERtonex)
   Fe-enterobactin [extracellular space] + H+ [periplasm] -> H+ [cytosol] + Fe-enterobactin [periplasm]
   Genes: tolQ [WP_011636932_1] and tolR [WP_011636933_1] and SFRI_RS18425 [WP_011639001_1]

14. Fusidic acid transport via TolC system (FUSAtpp)
   Fusidic acid [periplasm] + H+ [periplasm] -> H+ [cytosol] + Fusidic acid [extracellular space]
   Genes: tolC [WP_011638771_1] and SFRI_RS19865 [WP_011639271_1] and SFRI_RS19870 [WP_011639272_1]

15. Guanine transport via diffusion (extracellular to periplasm) (GUAtex)
   Guanine [extracellular space] <-> Guanine [periplasm]
   Genes: SFRI_RS02250 [WP_011635921_1] or SFRI_RS05155 [WP_011636475_1] or SFRI_RS14505 [WP_011638253_1]

16. Hexadecanoate transport via facilitated irreversible diffusion (extracellular to periplasm) (HDCAtexi)
   Hexadecanoate (n-C16:0) [extracellular space] -> Hexadecanoate (n-C16:0) [periplasm]
   Genes: SFRI_RS13835 [WP_011638136_1] or SFRI_RS19635 [WP_011639226_1]

17. Hexadecenoate transport via facilitated irreversible diffusion (extracellular to periplasm) (HDCEAtexi)
   Hexadecenoate (n-C16:1) [extracellular space] -> Hexadecenoate (n-C16:1) [periplasm]
   Genes: SFRI_RS13835 [WP_011638136_1] or SFRI_RS19635 [WP_011639226_1]

18. 4-hydroxyphenylacetate transport via diffusion (extracellular to periplasm) (HPAtex)
   4-Hydroxyphenylacetate [extracellular space] <-> 4-Hydroxyphenylacetate [periplasm]
   Genes: SFRI_RS06470 [WP_011636731_1] or mak [WP_011636795_1] or SFRI_RS18520 [WP_011639020_1]

19. Isobutyrate transport via diffusion (extracellular to periplasm) (IBTtex)
   Isobutyrate [extracellular space] <-> Isobutyrate [periplasm]
   Genes: SFRI_RS02250 [WP_011635921_1] or SFRI_RS14505 [WP_011638253_1]

20. Inosine transport via diffusion (extracellular to periplasm) (INStex)
   Inosine [extracellular space] <-> Inosine [periplasm]
   Genes: SFRI_RS05155 [WP_011636475_1]

21. KDO(2)-lipid IV A transport via vector (periplasm to extracellular) (K2L4Atex)
   KDO(2)-lipid IV(A) [periplasm] -> KDO(2)-lipid IV(A) [extracellular space]

22. Minocycline transport via TolC system (MINCYCtpp)
   H+ [periplasm] + Minocycline [periplasm] -> H+ [cytosol] + Minocycline [extracellular space]
   Genes: tolC [WP_011638771_1] and SFRI_RS19865 [WP_011639271_1] and SFRI_RS19870 [WP_011639272_1]

23. Nitrogen exchange, diffusion (extra-organism to periplasm) (N2tex)
   Nitrogen [extracellular space] <-> Nitrogen [periplasm]
   Genes: SFRI_RS02250 [WP_011635921_1] or SFRI_RS14505 [WP_011638253_1]

24. Octadecanoate transport via facilitated irreversible diffusion (extracellular to periplasm) (OCDCAtexi)
   Octadecanoate (n-C18:0) [extracellular space] -> Octadecanoate (n-C18:0) [periplasm]
   Genes: SFRI_RS13835 [WP_011638136_1] or SFRI_RS19635 [WP_011639226_1]

25. Octadecenoate (n-C18:1) transport via facilitated irreversible diffusion (extracellular to periplasm) (OCDCEAtexi)
   Octadecenoate (n-C18:1) [extracellular space] -> Octadecenoate (n-C18:1) [periplasm]
   Genes: SFRI_RS13835 [WP_011638136_1] or SFRI_RS19635 [WP_011639226_1]

26. Salmochelin S4 Fe III transport via ton system extracellular (SALCHS4FEtonex)
   H+ [periplasm] + Salmochelin-S4-Fe-III [extracellular space] -> H+ [cytosol] + Salmochelin-S4-Fe-III [periplasm]
   Genes: (SFRI_RS03990 [WP_011636248_1] and tolQ [WP_011636932_1] and tolR [WP_011636933_1] and SFRI_RS13455 [WP_011638072_1]) or (SFRI_RS03990 [WP_011636248_1] and tolQ [WP_011636932_1] and tolR [WP_011636933_1] and SFRI_RS18425 [WP_011639001_1]) or (tolQ [WP_011636932_1] and tolR [WP_011636933_1] and SFRI_RS11115 [WP_011637616_1] and SFRI_RS18425 [WP_011639001_1]) or (tolQ [WP_011636932_1] and tolR [WP_011636933_1] and SFRI_RS15985 [WP_011638539_1] and SFRI_RS18425 [WP_011639001_1]) or (tolQ [WP_011636932_1] and tolR [WP_011636933_1] and SFRI_RS18425 [WP_011639001_1] and SFRI_RS20610 [WP_011639417_1])

27. Toluene  outer membrane porin transport (TOLtex)
   Toluene [extracellular space] <-> Toluene [periplasm]
   Genes: SFRI_RS02250 [WP_011635921_1] or SFRI_RS14505 [WP_011638253_1]

28. Tetradecanoate transport via facilitated irreversible diffusion (extracellular to periplasm) (TTDCAtexi)
   Tetradecanoate (n-C14:0) [extracellular space] -> Tetradecanoate (n-C14:0) [periplasm]
   Genes: SFRI_RS13835 [WP_011638136_1] or SFRI_RS19635 [WP_011639226_1]

29. Tetradecenoate transport via facilitated irreversible diffusion (extracellular to periplasm) (TTDCEAtexi)
   Tetradecenoate (n-C14:1) [extracellular space] -> Tetradecenoate (n-C14:1) [periplasm]
   Genes: SFRI_RS13835 [WP_011638136_1] or SFRI_RS19635 [WP_011639226_1]

30. Tetracycline transport via TolC system (TTRCYCtpp)
   H+ [periplasm] + Tetracycline [periplasm] -> H+ [cytosol] + Tetracycline [extracellular space]
   Genes: tolC [WP_011638771_1] and SFRI_RS19865 [WP_011639271_1] and SFRI_RS19870 [WP_011639272_1]

31. Uridine transport via diffusion (extracellular to periplasm) (URItex)
   Uridine [extracellular space] <-> Uridine [periplasm]
   Genes: SFRI_RS05155 [WP_011636475_1]

32. Novobiocin transport via diffusion (extracellular to periplasm) (NOVBCNtex)
   Novobiocin [extracellular space] <-> Novobiocin [periplasm]
   Genes: none (spontaneous)

33. Novobiocin transport via TolC system (NOVBCNtpp)
   H+ [periplasm] + Novobiocin [periplasm] -> H+ [cytosol] + Novobiocin [extracellular space]
   Genes: tolC [WP_011638771_1] and SFRI_RS19865 [WP_011639271_1] and SFRI_RS19870 [WP_011639272_1]

34. Rifampin transport via diffusion (extracellular to periplasm) (RFAMPtex)
   Rifampin [extracellular space] <-> Rifampin [periplasm]
   Genes: none (spontaneous)

35. Rifampin transport via TolC system (RFAMPtpp)
   H+ [periplasm] + Rifampin [periplasm] -> H+ [cytosol] + Rifampin [extracellular space]
   Genes: tolC [WP_011638771_1] and SFRI_RS19865 [WP_011639271_1] and SFRI_RS19870 [WP_011639272_1]